EMBL GEMs Mariprofundus micogutta ET2: Vitamins and Cofactor Biosynthesis
Organism: Mariprofundus micogutta ET2
6 reactions and 4 genes.
The model file names no subsystems; reactions are grouped by the subsystem or pathway that their identifiers have in BiGG, VMH, KEGG or MetaCyc, so a group may be only a fragment of its pathway.

- 4-Amino-5-hydroxymethyl-2-methylpyrimidine + CTP => 4-Amino-2-methyl-5-phosphomethylpyrimidine + CDP + H+ in the cytosol. Hydroxymethylpyrimidine kinase (CTP), encoded by WP_072660649.1.
- 4-Amino-5-hydroxymethyl-2-methylpyrimidine + UTP => 4-Amino-2-methyl-5-phosphomethylpyrimidine + H+ + UDP in the cytosol. Hydroxymethylpyrimidine kinase (UTP), encoded by WP_072660649.1.
- 4-Amino-5-hydroxymethyl-2-methylpyrimidine + GTP => 4-Amino-2-methyl-5-phosphomethylpyrimidine + GDP + H+ in the cytosol. Hydroxymethylpyrimidine kinase (GTP), encoded by WP_072660649.1.
- 2 S-Adenosyl-L-methionine + Coproporphyrinogen III + 2 NADPH + 2 Ferredoxin (oxidized form 4:2) => 2 CO2 + 2 5'-Deoxyadenosine + 2 H+ + 2 L-Methionine + 2 NADP+ + Protoporphyrinogen IX + 2 Ferredoxin (reduced form 4:2) in the cytosol. Oxygen Independent coproporphyrinogen-III oxidase, encoded by WP_072660566.1.
- 2-C-methyl-D-erythritol 2,4-cyclodiphosphate + H+ + Ferredoxin (reduced form 4:2) => 1-hydroxy-2-methyl-2-(E)-butenyl 4-diphosphate + H2O + Ferredoxin (oxidized form 4:2) in the cytosol. 2C-methyl-D-erythritol 2,4 cyclodiphosphate dehydratase, encoded by WP_072659344.1.
- 3 FAD + Protoporphyrinogen IX => 3 FADH2 + Protoporphyrin in the cytosol. Protoporphyrinogen oxidase (anaerobic, FAD), encoded by WP_072659404.1.